Betaine biosynthesis via choline pathway in Phallusia mammillata

Class: Amine and polyamine biosynthesis. Proteins placed by automatic annotation (unreviewed entries).

Sub-pathway: betaine aldehyde from choline (cytochrome c reductase route)
Step 1 of 1: choline dehydrogenase (EC 1.1.99.1). Genes: Chdh-004 (A0A6F9D9V5)
  choline + A = betaine aldehyde + AH2 [RHEA:17433]
